Organism: Cucumis sativus
Source: PlantRegMap (part 2 of 4)
Method: promoter scan with the factor's binding motif, no further support

Genes with the motif in their promoter, continued:
Cucsa.144210, Cucsa.125750, Cucsa.337560, Cucsa.096740, Cucsa.142410, Cucsa.388280, Cucsa.250580, Cucsa.342830, Cucsa.257580, Cucsa.158140, Cucsa.366790, Cucsa.362640, Cucsa.148470, Cucsa.059630, Cucsa.047680, Cucsa.284290, Cucsa.275520, Cucsa.059880, Cucsa.115520, Cucsa.242440, Cucsa.271840, Cucsa.179990, Cucsa.149610, Cucsa.003220, Cucsa.328200,
Cucsa.135430, Cucsa.397990, Cucsa.044530, Cucsa.067560, Cucsa.364390, Cucsa.074810, Cucsa.046810, Cucsa.124180, Cucsa.111730, Cucsa.045770, Cucsa.156130, Cucsa.316890, Cucsa.055390, Cucsa.277640, Cucsa.397770, Cucsa.283800, Cucsa.307160, Cucsa.284420, Cucsa.058310, Cucsa.081220, Cucsa.241180, Cucsa.206800, Cucsa.302580, Cucsa.031350, Cucsa.319640,
Cucsa.057900, Cucsa.128380, Cucsa.384890, Cucsa.365250, Cucsa.239410, Cucsa.252630, Cucsa.342890, Cucsa.342120, Cucsa.011310, Cucsa.121060, Cucsa.364720, Cucsa.124710, Cucsa.265880, Cucsa.132100, Cucsa.192620, Cucsa.117200, Cucsa.384110, Cucsa.392470, Cucsa.007840, Cucsa.362520, Cucsa.197100, Cucsa.160870, Cucsa.091550, Cucsa.339080, Cucsa.127980,
Cucsa.054110, Cucsa.313020, Cucsa.386880, Cucsa.118860, Cucsa.156960, Cucsa.075580, Cucsa.148390, Cucsa.004170, Cucsa.186150, Cucsa.130590, Cucsa.047430, Cucsa.260470, Cucsa.167120, Cucsa.163270, Cucsa.311670, Cucsa.251330, Cucsa.318510, Cucsa.256670, Cucsa.086830, Cucsa.047510, Cucsa.013870, Cucsa.200360, Cucsa.075950, Cucsa.131240, Cucsa.148320,
Cucsa.111700, Cucsa.186180, Cucsa.195180, Cucsa.181190, Cucsa.089790, Cucsa.244690, Cucsa.112180, Cucsa.237640, Cucsa.112860, Cucsa.165100, Cucsa.257960, Cucsa.100140, Cucsa.088100, Cucsa.007200, Cucsa.153360, Cucsa.280540, Cucsa.377330, Cucsa.058950, Cucsa.129630, Cucsa.157390, Cucsa.240520, Cucsa.252770, Cucsa.161040, Cucsa.078740, Cucsa.388150,
Cucsa.091660, Cucsa.340170, Cucsa.046410, Cucsa.001360, Cucsa.085620, Cucsa.126150, Cucsa.322110, Cucsa.220230, Cucsa.359540, Cucsa.049080, Cucsa.137330, Cucsa.209370, Cucsa.218180, Cucsa.148160, Cucsa.301800, Cucsa.042400, Cucsa.258750, Cucsa.005190, Cucsa.360080, Cucsa.283770, Cucsa.049560, Cucsa.149880, Cucsa.090910, Cucsa.232250, Cucsa.178940,
Cucsa.273680, Cucsa.045160, Cucsa.271810, Cucsa.153070, Cucsa.133380, Cucsa.236050, Cucsa.177100, Cucsa.142970, Cucsa.199800, Cucsa.193360, Cucsa.332320, Cucsa.201250, Cucsa.109570, Cucsa.256240, Cucsa.158680, Cucsa.200100, Cucsa.085940, Cucsa.339830, Cucsa.363340, Cucsa.258160, Cucsa.254860, Cucsa.191000, Cucsa.069730, Cucsa.050930, Cucsa.169080,
Cucsa.112590, Cucsa.047230, Cucsa.118260, Cucsa.105860, Cucsa.364060, Cucsa.099120, Cucsa.300070, Cucsa.304060, Cucsa.213840, Cucsa.219250, Cucsa.027720, Cucsa.384930, Cucsa.130480, Cucsa.273760, Cucsa.119950.1, Cucsa.371210, Cucsa.077610, Cucsa.340850, Cucsa.242670, Cucsa.342370, Cucsa.254720, Cucsa.207700, Cucsa.282700, Cucsa.352070, Cucsa.280220,
Cucsa.085960, Cucsa.198480, Cucsa.337420, Cucsa.310570, Cucsa.197030, Cucsa.196340, Cucsa.333880, Cucsa.349440, Cucsa.077090, Cucsa.044130, Cucsa.103060, Cucsa.072920, Cucsa.129640, Cucsa.144410, Cucsa.106440, Cucsa.350760, Cucsa.200860, Cucsa.335540, Cucsa.252530, Cucsa.058390, Cucsa.353790, Cucsa.032130, Cucsa.172930, Cucsa.343270, Cucsa.094520,
Cucsa.058630, Cucsa.121050, Cucsa.096850, Cucsa.309280, Cucsa.318600, Cucsa.137060, Cucsa.043910, Cucsa.076210, Cucsa.044750, Cucsa.273390, Cucsa.395340, Cucsa.257400, Cucsa.320090, Cucsa.286090, Cucsa.292570, Cucsa.185720, Cucsa.318620, Cucsa.045460, Cucsa.302440, Cucsa.220370, Cucsa.122730, Cucsa.114300, Cucsa.072880, Cucsa.138970, Cucsa.327150,
Cucsa.143260, Cucsa.197630, Cucsa.118560, Cucsa.079320, Cucsa.348950, Cucsa.365840, Cucsa.285540, Cucsa.046850, Cucsa.014940, Cucsa.385480, Cucsa.109350, Cucsa.176970, Cucsa.292550, Cucsa.171240, Cucsa.274650, Cucsa.198490, Cucsa.045240, Cucsa.258790, Cucsa.009110, Cucsa.364140, Cucsa.108500, Cucsa.285020, Cucsa.302030, Cucsa.157790, Cucsa.140600,
Cucsa.044220, Cucsa.078460, Cucsa.242430, Cucsa.264740, Cucsa.232750, Cucsa.384710, Cucsa.132170, Cucsa.258120, Cucsa.289170, Cucsa.353270, Cucsa.112060, Cucsa.162840, Cucsa.308700, Cucsa.252120, Cucsa.184290, Cucsa.251550, Cucsa.178920, Cucsa.257440, Cucsa.213700, Cucsa.085930, Cucsa.330550, Cucsa.283510, Cucsa.112550, Cucsa.282540, Cucsa.133430,
Cucsa.169290, Cucsa.298340, Cucsa.197150, Cucsa.009190, Cucsa.095660, Cucsa.246980, Cucsa.065530, Cucsa.093370, Cucsa.132650, Cucsa.390840, Cucsa.008880, Cucsa.348540, Cucsa.167540, Cucsa.146590, Cucsa.326000, Cucsa.254830, Cucsa.137410, Cucsa.123010, Cucsa.005490, Cucsa.197570, Cucsa.102010, Cucsa.298570, Cucsa.012010, Cucsa.029510, Cucsa.197250,
Cucsa.388060, Cucsa.318830, Cucsa.352300, Cucsa.360360, Cucsa.273280, Cucsa.339770, Cucsa.137730, Cucsa.221380, Cucsa.219260, Cucsa.086340, Cucsa.143350, Cucsa.162780, Cucsa.310200, Cucsa.136510, Cucsa.136400, Cucsa.176870, Cucsa.309330, Cucsa.280910, Cucsa.138800, Cucsa.054600, Cucsa.032080, Cucsa.053350, Cucsa.111200, Cucsa.252340, Cucsa.245350,
Cucsa.087450, Cucsa.134380, Cucsa.378790, Cucsa.128280, Cucsa.134530, Cucsa.159820, Cucsa.164580, Cucsa.006260, Cucsa.280870, Cucsa.135560, Cucsa.182140, Cucsa.116990, Cucsa.084690, Cucsa.166510, Cucsa.185620, Cucsa.045600, Cucsa.113100, Cucsa.332030, Cucsa.259110, Cucsa.084370, Cucsa.362960, Cucsa.099150, Cucsa.394980, Cucsa.109750, Cucsa.197080,
Cucsa.074350, Cucsa.356950, Cucsa.157100, Cucsa.383620, Cucsa.024030, Cucsa.155000, Cucsa.010960, Cucsa.256910, Cucsa.286540, Cucsa.088400, Cucsa.126320, Cucsa.160500, Cucsa.395060, Cucsa.206890, Cucsa.063430, Cucsa.031700, Cucsa.123390, Cucsa.178140, Cucsa.178990, Cucsa.395970, Cucsa.128890, Cucsa.123300, Cucsa.142200, Cucsa.378670, Cucsa.101020,
Cucsa.281880, Cucsa.103330, Cucsa.283670, Cucsa.321100, Cucsa.016370, Cucsa.190600, Cucsa.133600, Cucsa.277220, Cucsa.273920, Cucsa.257980, Cucsa.095590, Cucsa.219950, Cucsa.096000, Cucsa.238500, Cucsa.043360, Cucsa.184310, Cucsa.220280, Cucsa.193020, Cucsa.282880, Cucsa.020790, Cucsa.058710, Cucsa.362930, Cucsa.065460, Cucsa.334140, Cucsa.259160,
Cucsa.213350, Cucsa.102710, Cucsa.251260, Cucsa.160800, Cucsa.102580, Cucsa.353860, Cucsa.095170, Cucsa.322870, Cucsa.019660, Cucsa.050210, Cucsa.174390, Cucsa.148630, Cucsa.099270, Cucsa.337040, Cucsa.132250, Cucsa.121760, Cucsa.380150, Cucsa.197210, Cucsa.177560, Cucsa.385990, Cucsa.307450, Cucsa.398160, Cucsa.167280, Cucsa.123140, Cucsa.365440,
Cucsa.395080, Cucsa.378800, Cucsa.123970, Cucsa.044760, Cucsa.136180, Cucsa.241590, Cucsa.078300, Cucsa.201820, Cucsa.158290, Cucsa.104220, Cucsa.120950, Cucsa.286750, Cucsa.103910, Cucsa.057700, Cucsa.121480, Cucsa.069720, Cucsa.180190, Cucsa.254600, Cucsa.134820, Cucsa.399780, Cucsa.176150, Cucsa.162590, Cucsa.047440, Cucsa.116750, Cucsa.118420,
Cucsa.283870, Cucsa.251080, Cucsa.231950, Cucsa.100860, Cucsa.302070, Cucsa.350700, Cucsa.150220, Cucsa.098370, Cucsa.356290, Cucsa.259820, Cucsa.259480, Cucsa.235650, Cucsa.338970, Cucsa.109930, Cucsa.143100, Cucsa.291780, Cucsa.048550, Cucsa.147810, Cucsa.256700, Cucsa.205180, Cucsa.165890, Cucsa.093670, Cucsa.184960, Cucsa.352580, Cucsa.157850,
Cucsa.140570, Cucsa.148610, Cucsa.180200, Cucsa.339020, Cucsa.312930, Cucsa.102380, Cucsa.166000, Cucsa.107860, Cucsa.085650, Cucsa.049620, Cucsa.089000, Cucsa.158660, Cucsa.103970, Cucsa.056000, Cucsa.205500, Cucsa.067300, Cucsa.099700, Cucsa.051010, Cucsa.106470, Cucsa.365700, Cucsa.181000, Cucsa.144290, Cucsa.349710, Cucsa.018380, Cucsa.348920,
Cucsa.218020, Cucsa.166020, Cucsa.150230, Cucsa.176880, Cucsa.384990, Cucsa.045980, Cucsa.336000, Cucsa.239440, Cucsa.133460, Cucsa.117000, Cucsa.289460, Cucsa.207570, Cucsa.095880, Cucsa.027600, Cucsa.046650, Cucsa.382130, Cucsa.087630, Cucsa.397150, Cucsa.011280, Cucsa.336900, Cucsa.143330, Cucsa.260500, Cucsa.136670, Cucsa.158040, Cucsa.089370,
Cucsa.088250, Cucsa.139010, Cucsa.107870, Cucsa.386130, Cucsa.253850, Cucsa.338450, Cucsa.164650, Cucsa.097080, Cucsa.126510, Cucsa.308820, Cucsa.114150, Cucsa.320630, Cucsa.367260, Cucsa.177680, Cucsa.329670, Cucsa.136020, Cucsa.075810, Cucsa.375310, Cucsa.083240, Cucsa.300510, Cucsa.084810, Cucsa.302830, Cucsa.105210, Cucsa.252400, Cucsa.245860,
Cucsa.079120, Cucsa.064390, Cucsa.126600, Cucsa.360560, Cucsa.105970, Cucsa.084880, Cucsa.238330, Cucsa.259220, Cucsa.334570, Cucsa.093940, Cucsa.258690, Cucsa.102620, Cucsa.160740, Cucsa.259750, Cucsa.040640, Cucsa.197190, Cucsa.011740, Cucsa.084610, Cucsa.394730, Cucsa.193440, Cucsa.132190, Cucsa.175540, Cucsa.321110, Cucsa.103080, Cucsa.267040,
Cucsa.397780, Cucsa.219520, Cucsa.341970, Cucsa.122920, Cucsa.239630, Cucsa.174710, Cucsa.260160, Cucsa.140460, Cucsa.089810, Cucsa.158580, Cucsa.242520, Cucsa.237760, Cucsa.086650, Cucsa.119260, Cucsa.204420, Cucsa.395910, Cucsa.359280, Cucsa.313520, Cucsa.053420, Cucsa.282140, Cucsa.012770, Cucsa.119620, Cucsa.117890, Cucsa.183650, Cucsa.089310,
Cucsa.320890, Cucsa.126300, Cucsa.051270, Cucsa.083320, Cucsa.280560, Cucsa.146530, Cucsa.365670, Cucsa.165190, Cucsa.161670, Cucsa.098300, Cucsa.143020, Cucsa.345970, Cucsa.074740, Cucsa.348750, Cucsa.127080, Cucsa.181790, Cucsa.076120, Cucsa.341040, Cucsa.134680, Cucsa.251310, Cucsa.118810, Cucsa.255850, Cucsa.320110, Cucsa.349640, Cucsa.185610,
Cucsa.319480, Cucsa.228440, Cucsa.121570, Cucsa.219060, Cucsa.011210, Cucsa.090410, Cucsa.019390, Cucsa.112000, Cucsa.057830, Cucsa.275670, Cucsa.303420, Cucsa.124950, Cucsa.274400, Cucsa.339290, Cucsa.117720, Cucsa.149900, Cucsa.113340, Cucsa.299560, Cucsa.139150, Cucsa.139510, Cucsa.116580, Cucsa.166180, Cucsa.099630, Cucsa.207730, Cucsa.120420,
Cucsa.250300, Cucsa.253240, Cucsa.116890, Cucsa.069340, Cucsa.165510, Cucsa.341140, Cucsa.108590, Cucsa.366490, Cucsa.383320, Cucsa.067240, Cucsa.207620, Cucsa.238390, Cucsa.086210, Cucsa.283460, Cucsa.300520, Cucsa.048580, Cucsa.043370, Cucsa.032210, Cucsa.277730, Cucsa.253450, Cucsa.391590, Cucsa.110040, Cucsa.397790, Cucsa.034840, Cucsa.182670,
Cucsa.365390, Cucsa.332470, Cucsa.154520, Cucsa.236880, Cucsa.310280, Cucsa.130810, Cucsa.250240, Cucsa.109120, Cucsa.201850, Cucsa.168400, Cucsa.011760, Cucsa.037600, Cucsa.205390, Cucsa.254880, Cucsa.160920, Cucsa.117730, Cucsa.106400, Cucsa.228120, Cucsa.141840, Cucsa.213110, Cucsa.116190, Cucsa.213140, Cucsa.031620, Cucsa.199840, Cucsa.095630,
Cucsa.046940, Cucsa.086910, Cucsa.124480, Cucsa.198430, Cucsa.236610, Cucsa.238460, Cucsa.235840, Cucsa.274350, Cucsa.267270, Cucsa.078150, Cucsa.365430, Cucsa.251540, Cucsa.174450, Cucsa.039300, Cucsa.310410, Cucsa.130290, Cucsa.252960, Cucsa.396130, Cucsa.323260, Cucsa.113150, Cucsa.086660, Cucsa.054510, Cucsa.143450, Cucsa.238090, Cucsa.211400,
Cucsa.310270, Cucsa.284020, Cucsa.122740, Cucsa.197070, Cucsa.160970, Cucsa.134490, Cucsa.352450, Cucsa.017770, Cucsa.117100, Cucsa.174620, Cucsa.123960, Cucsa.045580, Cucsa.119740, Cucsa.099930, Cucsa.129770, Cucsa.318900, Cucsa.367210, Cucsa.304690, Cucsa.212780, Cucsa.175390, Cucsa.071070, Cucsa.045480, Cucsa.204880, Cucsa.181870, Cucsa.045570,
Cucsa.358540, Cucsa.147890, Cucsa.383230, Cucsa.124150, Cucsa.291570, Cucsa.343210, Cucsa.241460, Cucsa.266290, Cucsa.181050, Cucsa.011540, Cucsa.306660, Cucsa.245730, Cucsa.077650, Cucsa.295070, Cucsa.337590, Cucsa.362950, Cucsa.030790, Cucsa.079930, Cucsa.355610, Cucsa.078810, Cucsa.365450, Cucsa.240640, Cucsa.197620, Cucsa.237590, Cucsa.320850,
Cucsa.043840, Cucsa.141970, Cucsa.125010, Cucsa.388420, Cucsa.158260, Cucsa.185440, Cucsa.286530, Cucsa.106680, Cucsa.197170, Cucsa.237820, Cucsa.140650, Cucsa.185300, Cucsa.172970, Cucsa.184330, Cucsa.288930, Cucsa.073260, Cucsa.310330, Cucsa.033620, Cucsa.050490, Cucsa.311640, Cucsa.218440, Cucsa.394130, Cucsa.161450, Cucsa.342330, Cucsa.289070,
Cucsa.155520, Cucsa.086180, Cucsa.086030, Cucsa.010820, Cucsa.158550, Cucsa.280230, Cucsa.309410, Cucsa.205230, Cucsa.083660, Cucsa.100470, Cucsa.002270, Cucsa.369470, Cucsa.202190, Cucsa.373430, Cucsa.053440, Cucsa.111910, Cucsa.280820, Cucsa.306680, Cucsa.394760, Cucsa.025300, Cucsa.322670, Cucsa.088650, Cucsa.085220, Cucsa.097350, Cucsa.253180,
Cucsa.119860, Cucsa.242450, Cucsa.192530, Cucsa.235530, Cucsa.092560, Cucsa.321520, Cucsa.091760, Cucsa.090540, Cucsa.197260, Cucsa.117910, Cucsa.153260, Cucsa.363870, Cucsa.148180, Cucsa.128120, Cucsa.017750, Cucsa.361410, Cucsa.075520, Cucsa.240750, Cucsa.056140, Cucsa.241440, Cucsa.360110, Cucsa.176890, Cucsa.129380, Cucsa.056540, Cucsa.084230,
Cucsa.237660, Cucsa.386100, Cucsa.097480, Cucsa.096090, Cucsa.255680, Cucsa.286180, Cucsa.293980, Cucsa.086240, Cucsa.154470, Cucsa.077260, Cucsa.162130, Cucsa.099340, Cucsa.086190, Cucsa.362070, Cucsa.095560, Cucsa.184430, Cucsa.207420, Cucsa.053310, Cucsa.135140, Cucsa.075450, Cucsa.383890, Cucsa.025290, Cucsa.135670, Cucsa.030590, Cucsa.256040,
Cucsa.032070, Cucsa.232360, Cucsa.151990, Cucsa.118320, Cucsa.032770, Cucsa.048920, Cucsa.097290, Cucsa.002930, Cucsa.213450, Cucsa.301710, Cucsa.098130, Cucsa.194100, Cucsa.242470, Cucsa.162190, Cucsa.003190, Cucsa.175340, Cucsa.284450, Cucsa.006330, Cucsa.134550, Cucsa.323250, Cucsa.352410, Cucsa.091500, Cucsa.340830, Cucsa.398210, Cucsa.387900,
Cucsa.048100, Cucsa.149730, Cucsa.397300, Cucsa.257790, Cucsa.130550, Cucsa.288760, Cucsa.135220, Cucsa.218280, Cucsa.038070, Cucsa.132470, Cucsa.119340, Cucsa.136380, Cucsa.251890, Cucsa.185450, Cucsa.095060, Cucsa.178830, Cucsa.014090, Cucsa.099780, Cucsa.198570, Cucsa.218410, Cucsa.300850, Cucsa.103120, Cucsa.050070, Cucsa.101530, Cucsa.284400,
Cucsa.117820, Cucsa.320460, Cucsa.232110, Cucsa.073130, Cucsa.312610, Cucsa.109680, Cucsa.088080, Cucsa.102360, Cucsa.341350, Cucsa.114850, Cucsa.088030, Cucsa.259980, Cucsa.337870, Cucsa.356560, Cucsa.240570, Cucsa.337090, Cucsa.103740, Cucsa.018250, Cucsa.083390, Cucsa.307190, Cucsa.103770, Cucsa.394840, Cucsa.311070, Cucsa.220170, Cucsa.079450,
Cucsa.071920, Cucsa.140450, Cucsa.052130, Cucsa.184390, Cucsa.036160, Cucsa.048630, Cucsa.217910, Cucsa.237260, Cucsa.124050, Cucsa.044580, Cucsa.340250, Cucsa.180130, Cucsa.147600, Cucsa.358970, Cucsa.259870, Cucsa.332490, Cucsa.152880, Cucsa.160260, Cucsa.249320, Cucsa.321490, Cucsa.238560, Cucsa.098090, Cucsa.096130, Cucsa.101090, Cucsa.369250,
Cucsa.283250, Cucsa.286580, Cucsa.059360, Cucsa.129290, Cucsa.120140, Cucsa.050800, Cucsa.259680, Cucsa.319610, Cucsa.172880, Cucsa.253030, Cucsa.139680, Cucsa.349100, Cucsa.185090, Cucsa.256650, Cucsa.241890, Cucsa.352770, Cucsa.298380, Cucsa.280570, Cucsa.342720, Cucsa.119080, Cucsa.059140, Cucsa.065440, Cucsa.341190, Cucsa.157930, Cucsa.045650,
Cucsa.180620, Cucsa.377860, Cucsa.310390, Cucsa.123100, Cucsa.146980, Cucsa.283820, Cucsa.237670, Cucsa.088180, Cucsa.058430, Cucsa.303460, Cucsa.077510, Cucsa.234280, Cucsa.254780, Cucsa.069710, Cucsa.255540, Cucsa.339060, Cucsa.097840, Cucsa.068320, Cucsa.250470, Cucsa.271310, Cucsa.129760, Cucsa.076360, Cucsa.059680, Cucsa.198550, Cucsa.158940,
Cucsa.193300, Cucsa.342790, Cucsa.334810, Cucsa.338980, Cucsa.281440, Cucsa.029410, Cucsa.126260, Cucsa.245370, Cucsa.303230, Cucsa.263420, Cucsa.159750, Cucsa.104700, Cucsa.135760, Cucsa.140280, Cucsa.127130, Cucsa.118840, Cucsa.363390, Cucsa.121120, Cucsa.159050, Cucsa.232710, Cucsa.388030, Cucsa.095890, Cucsa.165990, Cucsa.192180, Cucsa.192160,
Cucsa.204830, Cucsa.185870, Cucsa.252260, Cucsa.282000, Cucsa.098210, Cucsa.109810, Cucsa.207680, Cucsa.146790, Cucsa.237700, Cucsa.386030, Cucsa.205710, Cucsa.128880, Cucsa.105290, Cucsa.349320, Cucsa.045740, Cucsa.239500, Cucsa.303800, Cucsa.219640, Cucsa.169240, Cucsa.037080, Cucsa.383210, Cucsa.365960, Cucsa.168310, Cucsa.250930, Cucsa.031790,
Cucsa.118760, Cucsa.116850, Cucsa.034600, Cucsa.147340, Cucsa.118910, Cucsa.158240, Cucsa.046250, Cucsa.093900, Cucsa.107130, Cucsa.092110, Cucsa.193340, Cucsa.311980, Cucsa.254980, Cucsa.034750, Cucsa.280840, Cucsa.188400, Cucsa.185690, Cucsa.334330, Cucsa.119760, Cucsa.193860, Cucsa.044210, Cucsa.255000, Cucsa.175860, Cucsa.136120, Cucsa.352520,
Cucsa.266210, Cucsa.156070, Cucsa.096100, Cucsa.103930, Cucsa.285090, Cucsa.319540, Cucsa.163680, Cucsa.388380, Cucsa.383310, Cucsa.020780, Cucsa.322830, Cucsa.108430, Cucsa.066870, Cucsa.135550, Cucsa.127070, Cucsa.163610, Cucsa.280490, Cucsa.102200, Cucsa.275580, Cucsa.340610, Cucsa.079600, Cucsa.036090, Cucsa.089130, Cucsa.234250, Cucsa.126090,
Cucsa.156410, Cucsa.121450, Cucsa.152840, Cucsa.135440, Cucsa.356660, Cucsa.118330, Cucsa.189560, Cucsa.277230, Cucsa.055890, Cucsa.339240, Cucsa.256900, Cucsa.098670, Cucsa.069360, Cucsa.364530, Cucsa.310510, Cucsa.232550, Cucsa.149600, Cucsa.340010, Cucsa.147690, Cucsa.213370, Cucsa.089600, Cucsa.007810, Cucsa.045880, Cucsa.313970, Cucsa.237690,
Cucsa.094160, Cucsa.341020, Cucsa.322020, Cucsa.200130, Cucsa.134430, Cucsa.161240, Cucsa.168380, Cucsa.074450, Cucsa.187460, Cucsa.250050, Cucsa.163180, Cucsa.127030, Cucsa.073300, Cucsa.146780, Cucsa.058060, Cucsa.257780, Cucsa.200040, Cucsa.175890, Cucsa.176840, Cucsa.159060, Cucsa.286070, Cucsa.357570, Cucsa.369700, Cucsa.089290, Cucsa.095580,
Cucsa.101730, Cucsa.102600, Cucsa.266300, Cucsa.097760, Cucsa.049860, Cucsa.159680, Cucsa.366390, Cucsa.391540, Cucsa.199010, Cucsa.259330, Cucsa.017340, Cucsa.326120, Cucsa.362920, Cucsa.366430, Cucsa.206920, Cucsa.219300, Cucsa.397400, Cucsa.032400, Cucsa.292810, Cucsa.162070, Cucsa.161780, Cucsa.303840, Cucsa.101650, Cucsa.175660, Cucsa.136060,
Cucsa.164990, Cucsa.104860, Cucsa.084680, Cucsa.377420, Cucsa.234310, Cucsa.379850, Cucsa.094260, Cucsa.067030, Cucsa.201420, Cucsa.132870, Cucsa.169010, Cucsa.384760, Cucsa.285860, Cucsa.313700, Cucsa.094720, Cucsa.128050, Cucsa.232770, Cucsa.136830, Cucsa.158420, Cucsa.205300, Cucsa.220180, Cucsa.049830, Cucsa.341390, Cucsa.244270, Cucsa.339670,
Cucsa.299470, Cucsa.286350, Cucsa.106510, Cucsa.101140, Cucsa.128850, Cucsa.194150, Cucsa.100270, Cucsa.038010, Cucsa.291270, Cucsa.256400, Cucsa.106910, Cucsa.321130, Cucsa.352950, Cucsa.024120, Cucsa.280450, Cucsa.152940, Cucsa.316920, Cucsa.110080, Cucsa.121420, Cucsa.377360, Cucsa.150070, Cucsa.271250, Cucsa.360680, Cucsa.096200, Cucsa.146690,
Cucsa.238060, Cucsa.253460, Cucsa.219280, Cucsa.075470, Cucsa.148000, Cucsa.153110, Cucsa.237410, Cucsa.282820, Cucsa.067660, Cucsa.391580, Cucsa.151770, Cucsa.360910, Cucsa.055410, Cucsa.097260, Cucsa.104470, Cucsa.240940, Cucsa.133030, Cucsa.120160, Cucsa.177200, Cucsa.059720, Cucsa.088610, Cucsa.180150, Cucsa.166890, Cucsa.139130, Cucsa.151330,
Cucsa.157010, Cucsa.066760, Cucsa.320550, Cucsa.385000, Cucsa.170720, Cucsa.191660, Cucsa.218960, Cucsa.385460, Cucsa.377880, Cucsa.395790, Cucsa.281980, Cucsa.234320, Cucsa.142900, Cucsa.095930, Cucsa.109500.1, Cucsa.120610, Cucsa.046400, Cucsa.310320, Cucsa.321260, Cucsa.273750, Cucsa.107200, Cucsa.360330, Cucsa.005230, Cucsa.027620, Cucsa.368570,
Cucsa.334760, Cucsa.096250, Cucsa.313530, Cucsa.135350, Cucsa.096840, Cucsa.089530, Cucsa.134810, Cucsa.165250, Cucsa.047500, Cucsa.083940, Cucsa.032890, Cucsa.251570, Cucsa.065310, Cucsa.360440, Cucsa.358950, Cucsa.050230, Cucsa.382180, Cucsa.276300, Cucsa.128240, Cucsa.083170, Cucsa.323030, Cucsa.061580, Cucsa.094760, Cucsa.374330, Cucsa.175740,
Cucsa.004200, Cucsa.142230, Cucsa.219630, Cucsa.056090, Cucsa.249980, Cucsa.250450, Cucsa.195050, Cucsa.363160, Cucsa.340990, Cucsa.115610, Cucsa.117640, Cucsa.043430, Cucsa.073160, Cucsa.302410, Cucsa.043110, Cucsa.341940, Cucsa.241540, Cucsa.304170, Cucsa.004990, Cucsa.350890, Cucsa.272180, Cucsa.183360, Cucsa.288610, Cucsa.253580, Cucsa.132270,
Cucsa.173440, Cucsa.213790, Cucsa.395670, Cucsa.336920, Cucsa.232020, Cucsa.095350, Cucsa.357260, Cucsa.045400, Cucsa.098250, Cucsa.308950, Cucsa.255440, Cucsa.307130, Cucsa.046470, Cucsa.067160, Cucsa.275360, Cucsa.319490, Cucsa.175870, Cucsa.321090, Cucsa.153210, Cucsa.067270, Cucsa.281020, Cucsa.213440, Cucsa.130640, Cucsa.272190, Cucsa.139350,
Cucsa.046300, Cucsa.239600, Cucsa.152860, Cucsa.138160, Cucsa.275450, Cucsa.163000, Cucsa.046330, Cucsa.218500, Cucsa.332570, Cucsa.101510, Cucsa.067540, Cucsa.348760, Cucsa.127470, Cucsa.065430, Cucsa.107940, Cucsa.093390, Cucsa.121580, Cucsa.266260, Cucsa.318760, Cucsa.302150, Cucsa.254990, Cucsa.144260, Cucsa.005160, Cucsa.185210, Cucsa.372790,
Cucsa.185590, Cucsa.254060, Cucsa.046920, Cucsa.044570, Cucsa.017410, Cucsa.309470, Cucsa.042360, Cucsa.119310, Cucsa.017470, Cucsa.065980, Cucsa.043560, Cucsa.041620, Cucsa.219140, Cucsa.320590, Cucsa.151790, Cucsa.089260, Cucsa.339880, Cucsa.104450, Cucsa.320620, Cucsa.095990, Cucsa.141830, Cucsa.242590, Cucsa.044080, Cucsa.339840, Cucsa.218110,
Cucsa.059770, Cucsa.383580, Cucsa.136070, Cucsa.326230, Cucsa.283380, Cucsa.219800, Cucsa.066080, Cucsa.356870, Cucsa.166090, Cucsa.069260, Cucsa.198040, Cucsa.086760, Cucsa.076240, Cucsa.148440, Cucsa.326660, Cucsa.206810, Cucsa.126820, Cucsa.065850, Cucsa.307310, Cucsa.285920, Cucsa.055860, Cucsa.031920, Cucsa.108550, Cucsa.083960, Cucsa.241220,
Cucsa.242900, Cucsa.394350, Cucsa.394450, Cucsa.178330, Cucsa.313160, Cucsa.251210, Cucsa.051710, Cucsa.157840, Cucsa.240860, Cucsa.383600, Cucsa.198280, Cucsa.137540, Cucsa.058570, Cucsa.361200, Cucsa.359360, Cucsa.340400, Cucsa.045850, Cucsa.136220, Cucsa.133110, Cucsa.256150, Cucsa.273790, Cucsa.255320, Cucsa.313680, Cucsa.287250, Cucsa.385130,
Cucsa.341630, Cucsa.012590, Cucsa.301940, Cucsa.073100, Cucsa.356580, Cucsa.196910, Cucsa.177500, Cucsa.238510, Cucsa.077930, Cucsa.111170, Cucsa.172150, Cucsa.272400, Cucsa.338600, Cucsa.042140, Cucsa.094370, Cucsa.385360, Cucsa.219650, Cucsa.236490, Cucsa.352920, Cucsa.242120, Cucsa.161910, Cucsa.172300, Cucsa.092450, Cucsa.234050, Cucsa.056290,
Cucsa.044390, Cucsa.200060, Cucsa.177400, Cucsa.300670, Cucsa.120550, Cucsa.047730, Cucsa.013430, Cucsa.198210, Cucsa.124120, Cucsa.191410, Cucsa.251230, Cucsa.123040, Cucsa.087870, Cucsa.116550, Cucsa.177220, Cucsa.359700, Cucsa.045270, Cucsa.113470, Cucsa.114330, Cucsa.100170, Cucsa.395330, Cucsa.207030, Cucsa.109860, Cucsa.312470, Cucsa.255160,
Cucsa.109910, Cucsa.273540, Cucsa.277650, Cucsa.338740, Cucsa.149980, Cucsa.097940, Cucsa.180590, Cucsa.277790, Cucsa.200260, Cucsa.172980, Cucsa.308450, Cucsa.083080, Cucsa.273700, Cucsa.332500, Cucsa.397220, Cucsa.340420, Cucsa.398090, Cucsa.140630, Cucsa.363400, Cucsa.313000, Cucsa.124450, Cucsa.320880, Cucsa.094420, Cucsa.077660, Cucsa.106490,
Cucsa.357340, Cucsa.126760, Cucsa.148170, Cucsa.098790, Cucsa.291790, Cucsa.066090, Cucsa.077500, Cucsa.053410, Cucsa.169600, Cucsa.031980, Cucsa.108320, Cucsa.079020, Cucsa.074850, Cucsa.126970, Cucsa.087850, Cucsa.381280, Cucsa.170370, Cucsa.192950, Cucsa.213310, Cucsa.084870, Cucsa.241520, Cucsa.357530, Cucsa.046790, Cucsa.334600, Cucsa.342160,
Cucsa.077240, Cucsa.320410, Cucsa.085750, Cucsa.255920, Cucsa.359800, Cucsa.100920, Cucsa.144020, Cucsa.189330, Cucsa.164630, Cucsa.104970, Cucsa.016390, Cucsa.360960, Cucsa.124720, Cucsa.164710, Cucsa.163250, Cucsa.334780, Cucsa.304250, Cucsa.284030, Cucsa.184730, Cucsa.020750, Cucsa.241990, Cucsa.122850, Cucsa.091650, Cucsa.123260, Cucsa.390860,
Cucsa.104580, Cucsa.062070, Cucsa.163110, Cucsa.397980, Cucsa.053390, Cucsa.084200, Cucsa.115420, Cucsa.234350, Cucsa.259000, Cucsa.260270, Cucsa.309050, Cucsa.313830, Cucsa.032270, Cucsa.370600, Cucsa.202210, Cucsa.005180, Cucsa.386000, Cucsa.132510, Cucsa.232870, Cucsa.185240, Cucsa.397180, Cucsa.143890, Cucsa.273010, Cucsa.166760, Cucsa.096380,
Cucsa.065560, Cucsa.096810, Cucsa.284960, Cucsa.374660, Cucsa.044980, Cucsa.148030, Cucsa.130240, Cucsa.260020, Cucsa.135570, Cucsa.157260, Cucsa.174610, Cucsa.109880, Cucsa.176820, Cucsa.053690, Cucsa.045620, Cucsa.120840, Cucsa.349560, Cucsa.174580, Cucsa.158880, Cucsa.388370, Cucsa.128340, Cucsa.177490, Cucsa.313210, Cucsa.259020, Cucsa.239850,
Cucsa.286000, Cucsa.250920, Cucsa.082220, Cucsa.017360, Cucsa.165480, Cucsa.097040, Cucsa.382140, Cucsa.103210, Cucsa.088500, Cucsa.236960, Cucsa.310420, Cucsa.122400, Cucsa.157020, Cucsa.241470, Cucsa.320670, Cucsa.311990, Cucsa.032510, Cucsa.046740, Cucsa.075430, Cucsa.242980, Cucsa.322890, Cucsa.079410, Cucsa.398180, Cucsa.355700, Cucsa.178290,
Cucsa.298510, Cucsa.066440, Cucsa.078100, Cucsa.340750, Cucsa.017860, Cucsa.096420, Cucsa.340600, Cucsa.165390, Cucsa.141980, Cucsa.348710, Cucsa.185040, Cucsa.032220, Cucsa.178170, Cucsa.311400, Cucsa.248350, Cucsa.191200, Cucsa.012190, Cucsa.172080, Cucsa.352500, Cucsa.281040, Cucsa.169930, Cucsa.273840, Cucsa.393920, Cucsa.185550, Cucsa.300840,
Cucsa.120020, Cucsa.215310, Cucsa.106370, Cucsa.219290, Cucsa.377800, Cucsa.286020, Cucsa.336910, Cucsa.121730, Cucsa.083640, Cucsa.044810, Cucsa.349230, Cucsa.078760, Cucsa.212560, Cucsa.152790, Cucsa.352510, Cucsa.232480, Cucsa.149650, Cucsa.150250, Cucsa.237830, Cucsa.127090, Cucsa.175970, Cucsa.144650, Cucsa.115620, Cucsa.312180, Cucsa.219560,
Cucsa.200220, Cucsa.252660, Cucsa.160840, Cucsa.167510, Cucsa.245490, Cucsa.179720, Cucsa.306620, Cucsa.364400, Cucsa.178150, Cucsa.184610, Cucsa.115640, Cucsa.174570, Cucsa.166860, Cucsa.149270, Cucsa.147760, Cucsa.327940, Cucsa.114840, Cucsa.166280, Cucsa.025330, Cucsa.232300, Cucsa.094620, Cucsa.310190, Cucsa.031320, Cucsa.219890, Cucsa.117140,
Cucsa.149830, Cucsa.336840, Cucsa.272250, Cucsa.198760, Cucsa.179740, Cucsa.135580, Cucsa.300090, Cucsa.108600, Cucsa.005970, Cucsa.237990, Cucsa.332410, Cucsa.258450, Cucsa.245530, Cucsa.309420, Cucsa.147590, Cucsa.144180, Cucsa.312760, Cucsa.283700, Cucsa.123120, Cucsa.232390, Cucsa.123270, Cucsa.306830, Cucsa.235660, Cucsa.303600, Cucsa.031210,
Cucsa.310680, Cucsa.306610, Cucsa.353250, Cucsa.084440, Cucsa.325910, Cucsa.017330, Cucsa.202490, Cucsa.311880, Cucsa.313910, Cucsa.236900, Cucsa.375460, Cucsa.143870, Cucsa.283120, Cucsa.119990, Cucsa.341310, Cucsa.198300, Cucsa.176030, Cucsa.239380, Cucsa.340570, Cucsa.162560, Cucsa.310130, Cucsa.012980, Cucsa.141930, Cucsa.325790, Cucsa.304230,
Cucsa.332280, Cucsa.104330, Cucsa.178930, Cucsa.285000, Cucsa.191620, Cucsa.341260, Cucsa.272260, Cucsa.133080, Cucsa.093980, Cucsa.331020, Cucsa.268940, Cucsa.041830, Cucsa.366780, Cucsa.160720, Cucsa.360950, Cucsa.240620, Cucsa.140240, Cucsa.130310, Cucsa.280270, Cucsa.127380, Cucsa.047610, Cucsa.136700, Cucsa.033000, Cucsa.095710, Cucsa.397710,
Cucsa.175960, Cucsa.395890, Cucsa.129570, Cucsa.042770, Cucsa.125380, Cucsa.103160, Cucsa.272420, Cucsa.053980, Cucsa.194260, Cucsa.135970, Cucsa.013900, Cucsa.046270, Cucsa.242970, Cucsa.098880, Cucsa.306930, Cucsa.232470, Cucsa.383170, Cucsa.104530, Cucsa.104020, Cucsa.259320, Cucsa.260290, Cucsa.135450, Cucsa.302460, Cucsa.005380, Cucsa.319440,
Cucsa.074180, Cucsa.191650, Cucsa.167070, Cucsa.340480, Cucsa.197780, Cucsa.240330, Cucsa.302690, Cucsa.069160, Cucsa.041570, Cucsa.163160, Cucsa.196470, Cucsa.212710, Cucsa.218780, Cucsa.066460, Cucsa.325820, Cucsa.092400, Cucsa.077590, Cucsa.202460, Cucsa.220150, Cucsa.280950, Cucsa.139410, Cucsa.205060, Cucsa.321900, Cucsa.219660, Cucsa.364830,
Cucsa.109900, Cucsa.133630, Cucsa.242890, Cucsa.349670, Cucsa.274760, Cucsa.234340, Cucsa.019370, Cucsa.065670, Cucsa.100110, Cucsa.112540, Cucsa.114720, Cucsa.099710, Cucsa.260110, Cucsa.240910, Cucsa.142210, Cucsa.182120, Cucsa.259790, Cucsa.148410, Cucsa.339900, Cucsa.355940, Cucsa.077120, Cucsa.199070, Cucsa.044010, Cucsa.025220, Cucsa.303580,
Cucsa.308840, Cucsa.313080, Cucsa.078210, Cucsa.302990, Cucsa.110020, Cucsa.176580, Cucsa.304730, Cucsa.338350, Cucsa.357410, Cucsa.239620, Cucsa.088040, Cucsa.011380, Cucsa.053500, Cucsa.339730, Cucsa.251900, Cucsa.206940, Cucsa.036400, Cucsa.158650, Cucsa.048230, Cucsa.395800, Cucsa.388210, Cucsa.148760, Cucsa.066170, Cucsa.307430, Cucsa.366420,
Cucsa.269230, Cucsa.231880, Cucsa.100970, Cucsa.263480, Cucsa.194300, Cucsa.072690, Cucsa.111650, Cucsa.323120, Cucsa.323220, Cucsa.048780, Cucsa.386730, Cucsa.197930, Cucsa.182880, Cucsa.112810, Cucsa.383370, Cucsa.322790, Cucsa.081190, Cucsa.248440, Cucsa.322700, Cucsa.234100, Cucsa.119200, Cucsa.257870, Cucsa.151220, Cucsa.359970, Cucsa.106160,
Cucsa.368600, Cucsa.116910, Cucsa.357230, Cucsa.229670, Cucsa.074260, Cucsa.359780, Cucsa.056170, Cucsa.047130, Cucsa.178410, Cucsa.055380, Cucsa.234260, Cucsa.299730, Cucsa.253060, Cucsa.139220, Cucsa.163800, Cucsa.036420, Cucsa.311590, Cucsa.178350, Cucsa.271480, Cucsa.162760, Cucsa.167580, Cucsa.175700, Cucsa.089110, Cucsa.165210, Cucsa.177060,
Cucsa.370460, Cucsa.356750, Cucsa.198890, Cucsa.124070, Cucsa.319420, Cucsa.251640, Cucsa.161620, Cucsa.370470, Cucsa.006230, Cucsa.174110, Cucsa.097280, Cucsa.078910, Cucsa.260280, Cucsa.334690, Cucsa.240880, Cucsa.235740, Cucsa.273400, Cucsa.352690, Cucsa.219480, Cucsa.061750, Cucsa.112170, Cucsa.240560, Cucsa.005140, Cucsa.133010, Cucsa.169920,
Cucsa.385260, Cucsa.255880, Cucsa.352980, Cucsa.164260, Cucsa.242130, Cucsa.366820, Cucsa.341750, Cucsa.133480, Cucsa.126860, Cucsa.151210, Cucsa.132590, Cucsa.054220, Cucsa.084450, Cucsa.277280, Cucsa.281540, Cucsa.069130, Cucsa.256480, Cucsa.104940, Cucsa.185070, Cucsa.201480, Cucsa.108200, Cucsa.343230, Cucsa.360070, Cucsa.341070, Cucsa.103170

Regulon: Cucsa.307870 targets
